Organism: Janibacter limosus. Proteins placed by automatic annotation (unreviewed entries).

Member: 3-carboxyethylcatechol 2,3-dioxygenase (EC 1.13.11.16). Genes: mhpB (EXU32_08225, A0A4V0ZAZ7)
  3-(2,3-dihydroxyphenyl)propanoate + O2 = (2Z,4E)-2-hydroxy-6-oxonona-2,4-dienedioate + H(+) [RHEA:23840]
  (2E)-3-(2,3-dihydroxyphenyl)prop-2-enoate + O2 = (2Z,4E,7E)-2-hydroxy-6-oxonona-2,4,7-trienedioate + H(+) [RHEA:25054]

Pathway: 3-phenylpropanoate degradation (aromatic compound metabolism) in Janibacter limosus.
